Organism: Tripterygium wilfordii
Source: MapMan bin assignment (PLAZA 5.0)

Genes assigned to this bin (2):
- TWI36G0399
- TWI56G1430

MapMan bin: Cell wall organisation > pectin > modification and degradation > polygalacturonase activities > polygalacturonase (PGX1)
Identifier: 21.3.5.1.3
Parent bin: Cell wall organisation > pectin > modification and degradation > polygalacturonase activities
